L-threonine biosynthesis in Microbacterium aurum

Class: Amino-acid biosynthesis. Proteins placed by automatic annotation (unreviewed entries).

Sub-pathway: L-threonine from L-aspartate
Step 1 of 5: aspartate kinase (EC 2.7.2.4). Genes: BOH66_05045 (A0A1P8UCH8)
  L-aspartate + ATP = 4-phospho-L-aspartate + ADP [RHEA:23776]
Step 2 of 5: aspartate-semialdehyde dehydrogenase (EC 1.2.1.11). Genes: asd (BOH66_05050, A0A1P8U6G4)
  L-aspartate 4-semialdehyde + phosphate + NADP(+) = 4-phospho-L-aspartate + NADPH + H(+) [RHEA:24284]
Step 3 of 5: homoserine dehydrogenase (EC 1.1.1.3). Genes: BOH66_12355 (A0A1P8UA06)
  L-homoserine + NAD(+) = L-aspartate 4-semialdehyde + NADH + H(+) [RHEA:15757]
  L-homoserine + NADP(+) = L-aspartate 4-semialdehyde + NADPH + H(+) [RHEA:15761]
Step 4 of 5: homoserine kinase (EC 2.7.1.39). Genes: thrB (BOH66_12345, A0A1P8UA46)
  L-homoserine + ATP = O-phospho-L-homoserine + ADP + H(+) [RHEA:13985]
Step 5 of 5: threonine synthase (EC 4.2.3.1). Genes: BOH66_12350 (A0A1P8UA04)
  O-phospho-L-homoserine + H2O = L-threonine + phosphate [RHEA:10840]
